A KEGG organism pathway
Organism: Mesorhizobium jarvisii (Prokaryotes > Bacteria > Alphaproteobacteria > Mesorhizobium)
Genes are placed on KEGG's reference pathway by orthology. The organism may not use every step.

[Reaction sequence 1 (genes listed for only part of it)]
1) Chorismate <=> 4-Hydroxybenzoate. Reaction R01302. No gene is listed for this step.
2) 4-Hydroxybenzoate + all-trans-Polyprenyl diphosphate => 4-Hydroxy-3-polyprenylbenzoate. all-trans-Polyprenyl diphosphate + 4-Hydroxybenzoate <=> 4-Hydroxy-3-polyprenylbenzoate + Diphosphate (R05000, EC 2.5.1.39). Catalysed by 4-hydroxybenzoate polyprenyltransferase: EB229_28910.
3) 4-Hydroxy-3-polyprenylbenzoate => 2-Polyprenylphenol. Reaction R04985. No gene is listed for this step.
4) 2-Polyprenylphenol => 2-Polyprenyl-6-hydroxyphenol. Reaction R08768. No gene is listed for this step.
5) 2-Polyprenyl-6-hydroxyphenol => 2-Polyprenyl-6-methoxyphenol. 2-Polyprenyl-6-hydroxyphenol + S-Adenosyl-L-methionine <=> 2-Polyprenyl-6-methoxyphenol + S-Adenosyl-L-homocysteine (R08769, EC 2.1.1.222). Catalysed by 2-polyprenyl-6-hydroxyphenyl methylase / 3-demethylubiquinone-9 3-methyltransferase: ubiG (EB229_08435).
6) 2-Polyprenyl-6-methoxyphenol => 2-Methoxy-6-all-trans-polyprenyl-1,4-benzoquinol. 2-Polyprenyl-6-methoxyphenol + Oxygen <=> 2-Methoxy-6-all-trans-polyprenyl-1,4-benzoquinol + H2O (R12658, EC 1.14.13.-). Catalysed by 2-octaprenyl-6-methoxyphenol hydroxylase: EB229_05390, EB229_22980.
7) 2-Methoxy-6-all-trans-polyprenyl-1,4-benzoquinol => 5-Methoxy-2-methyl-3-(all-trans-polyprenyl)benzene-1,4-diol. S-Adenosyl-L-methionine + 2-Methoxy-6-all-trans-polyprenyl-1,4-benzoquinol <=> S-Adenosyl-L-homocysteine + 5-Methoxy-2-methyl-3-(all-trans-polyprenyl)benzene-1,4-diol (R09737, EC 2.1.1.201). Catalysed by demethylmenaquinone methyltransferase / 2-methoxy-6-polyprenyl-1,4-benzoquinol methylase: ubiE (EB229_09395).
8) 5-Methoxy-2-methyl-3-(all-trans-polyprenyl)benzene-1,4-diol => 3-Demethylubiquinol. Reaction R12067. No gene is listed for this step.
9) 3-Demethylubiquinol => Ubiquinol. S-Adenosyl-L-methionine + 3-Demethylubiquinol <=> S-Adenosyl-L-homocysteine + Ubiquinol (R12657, EC 2.1.1.64). Catalysed by 2-polyprenyl-6-hydroxyphenyl methylase / 3-demethylubiquinone-9 3-methyltransferase: ubiG.

[Further reactions]
Demethylmenaquinol => Menaquinol. Demethylmenaquinol + S-Adenosyl-L-methionine <=> Menaquinol + S-Adenosyl-L-homocysteine (R09736, EC 2.1.1.163). Catalysed by demethylmenaquinone methyltransferase / 2-methoxy-6-polyprenyl-1,4-benzoquinol methylase: ubiE.
Phylloquinone => Phylloquinol. Phylloquinone + NADH + H+ <=> Phylloquinol + NAD+ (R03816, EC 1.6.5.2). Catalysed by NAD(P)H dehydrogenase (quinone): EB229_12645, EB229_27440; NAD(P)H dehydrogenase (quinone): EB229_15965, EB229_19270.
Menaquinone => Menaquinol. Menaquinone + H+ + NADH <=> Menaquinol + NAD+ (R02964, EC 1.6.5.2). Catalysed by NAD(P)H dehydrogenase (quinone): EB229_12645, EB229_27440; NAD(P)H dehydrogenase (quinone): EB229_15965, EB229_19270.
3-(4-Hydroxyphenyl)pyruvate => Homogentisate. 3-(4-Hydroxyphenyl)pyruvate + Oxygen <=> Homogentisate + CO2 (R02521, EC 1.13.11.27). Catalysed by 4-hydroxyphenylpyruvate dioxygenase: hppD (EB229_26060).
2-Polyprenyl-6-methoxyphenol + Oxygen <=> 2-Polyprenyl-6-methoxy-1,4-benzoquinone + H2O (R08773, EC 1.14.13.-). Catalysed by 2-octaprenyl-6-methoxyphenol hydroxylase: EB229_05390, EB229_22980.
2-Polyprenyl-6-methoxy-1,4-benzoquinone + S-Adenosyl-L-methionine <=> 2-Polyprenyl-3-methyl-6-methoxy-1,4-benzoquinone + S-Adenosyl-L-homocysteine (R08774). Catalysed by demethylmenaquinone methyltransferase / 2-methoxy-6-polyprenyl-1,4-benzoquinol methylase: ubiE.

The pathway described above: Ubiquinone and other terpenoid-quinone biosynthesis - Mesorhizobium jarvisii
KEGG pathway mjr00130
Class: Metabolism > Metabolism of cofactors and vitamins
